L-arginine biosynthesis in Pedobacter cryoconitis

Class: Amino-acid biosynthesis. Proteins placed by automatic annotation (unreviewed entries).

Sub-pathway: N(2)-acetyl-L-ornithine from L-glutamate
Step 2 of 4: acetylglutamate kinase (EC 2.7.2.8). Genes: argB (AY601_4310, A0A127VIL4)
  N-acetyl-L-glutamate + ATP = N-acetyl-L-glutamyl 5-phosphate + ADP [RHEA:14629]
Step 3 of 4: N-acetyl-gamma-glutamyl-phosphate reductase (EC 1.2.1.38). Genes: argC (AY601_4306, A0A127VIM3)
  N-acetyl-L-glutamate 5-semialdehyde + phosphate + NADP(+) = N-acetyl-L-glutamyl 5-phosphate + NADPH + H(+) [RHEA:21588]

Sub-pathway: carbamoyl phosphate from bicarbonate
Step 1 of 1: carbamoyl-phosphate synthase (glutamine-hydrolyzing) (EC 6.3.5.5). Genes: carA (AY601_3543, A0A127VGD7)
  hydrogencarbonate + L-glutamine + 2 ATP + H2O = carbamoyl phosphate + L-glutamate + 2 ADP + phosphate + 2 H(+) [RHEA:18633]
  L-glutamine + H2O = L-glutamate + NH4(+) [RHEA:15889]

Sub-pathway: L-arginine from L-ornithine and carbamoyl phosphate
Step 3 of 3: argininosuccinate lyase (EC 4.3.2.1). Genes: argH (AY601_4313, A0A127VIP4)
  2-(N(omega)-L-arginino)succinate = fumarate + L-arginine [RHEA:24020]

Not placed at a step:
Member: N-succinylornithine carbamoyltransferase (EC 2.1.3.11). Genes: argF' (AY601_4308, A0A127VIK5)
  N(2)-succinyl-L-ornithine + carbamoyl phosphate = N(2)-succinyl-L-citrulline + phosphate + H(+) [RHEA:25884]
Other members. Genes: AY601_4305 (A0A127VIQ7)
